MapMan bin: Solute transport > carrier-mediated transport > DMT superfamily > glutathione transporter (CLT)
Species: Allium sativum
Database: MapMan bin assignment (PLAZA 5.0)
Identifier: 24.2.1.3
Parent bin: Solute transport > carrier-mediated transport > DMT superfamily

Genes assigned to this bin (3):
- Asa8G00137
- Asa0G01661
- Asa6G07069
